Organism: Homo sapiens
Evidence: text mining, prediction, high-throughput screens or automatic expansion of pathway diagrams; not curated as such by hand

Text-mined or predicted regulation:
- CCNB1 (G2/mitotic-specific cyclin-B1) acts on [this gene product] [RLIMS-P; PMID 20937773]
- EGF (Pro-epidermal growth factor) acts on [this gene product] [Sparser; PMID 19470771]
- EGFR (Epidermal growth factor receptor) acts on [this gene product] [REACH, Sparser; PMID 29021794]
- ITGA5 (Integrin alpha-5) acts on [this gene product] [REACH; PMID 19111387]
- NFKB1 complex represses transcription of [this gene product] [ExTRI, GEREDB; PMID 12615723, 15592525]
- NFKB1+NFKB2 complex represses transcription of [this gene product] [ExTRI, GEREDB; PMID 12615723, 15592525]
- NFKB1+REL complex represses transcription of [this gene product] [ExTRI, GEREDB; PMID 12615723, 15592525]
- NFKB1+RELA complex represses transcription of [this gene product] [ExTRI, GEREDB; PMID 12615723, 15592525]
- NFKB1+RELB complex represses transcription of [this gene product] [ExTRI, GEREDB; PMID 12615723, 15592525]
- NFKB2 complex represses transcription of [this gene product] [ExTRI, GEREDB; PMID 12615723, 15592525]
- NFKB2+REL complex represses transcription of [this gene product] [ExTRI, GEREDB; PMID 12615723, 15592525]
- NFKB2+RELA complex represses transcription of [this gene product] [ExTRI, GEREDB; PMID 12615723, 15592525]
- NFKB2+RELB complex represses transcription of [this gene product] [ExTRI, GEREDB; PMID 12615723, 15592525]
- REL complex represses transcription of [this gene product] [ExTRI, GEREDB; PMID 12615723, 15592525]
- RELA complex represses transcription of [this gene product] [ExTRI, GEREDB; PMID 12615723, 15592525]
- RELA+RELB complex represses transcription of [this gene product] [ExTRI, GEREDB; PMID 12615723, 15592525]
- RELB complex represses transcription of [this gene product] [ExTRI, GEREDB; PMID 12615723, 15592525]
- REL+RELA complex represses transcription of [this gene product] [ExTRI, GEREDB; PMID 12615723, 15592525]
- REL+RELB complex represses transcription of [this gene product] [ExTRI, GEREDB; PMID 12615723, 15592525]
- CEBPA (CCAAT/enhancer-binding protein alpha) induces transcription of [this gene product] [GEREDB, PAZAR, DoRothEA confidence D; PMID 18987666]
- ELF1 (ETS-related transcription factor Elf-1) induces transcription of [this gene product] [ExTRI, ReMap, DoRothEA confidence D; PMID 15645134]
- FOXO3 (Forkhead box protein O3) induces transcription of [this gene product] [GEREDB; PMID 19807657]
- NKX3-1 (Homeobox protein Nkx-3.1) induces transcription of [this gene product] [ExTRI; PMID 10830721]
- RELA (Transcription factor p65) represses transcription of [this gene product] [GEREDB, RegNetwork, TRED, DoRothEA confidence D; PMID 12615723]
- SP1 (Transcription factor Sp1) induces transcription of [this gene product] [ExTRI, TFactS, TRRD, DoRothEA confidence D; PMID 16285959]
- SPI1 (Transcription factor PU.1) induces transcription of [this gene product] [ENCODE-proximal, ExTRI, PAZAR, DoRothEA confidence D; PMID 17565448]
- Transcription factors without a cited paper, each regulates transcription of [this gene product]: ATF7, BACH2, CREB3, ETV4, GFI1B, IRF4, KLF13, MAF, MEIS2, MYB, NFE2, NFKB2, NR2C2, PKNOX1, SMAD5, SOX6, STAT5B, TBP, TBX21 [ReMap, DoRothEA confidence D]; CTCF, FOS, HNF4A, RUNX1, ZNF263 [PAZAR, DoRothEA confidence D]; RAD21 [ENCODE-proximal]; RBPJ [ARACNe-GTEx, ReMap, DoRothEA confidence C]; TAL1 [HOCOMOCO, PAZAR, DoRothEA confidence C]
- Phosphorylation at Tyr380 by TNFSF10 [REACH; PMID 27821809]; EGFR [REACH, Sparser; PMID 29021794]; ITGA5 [REACH; PMID 19111387]; EGF [Sparser; PMID 19470771]; FAS [Sparser; PMID 32456226]

Target: CASP8
Identifier: Q14790
Protein name: Caspase-8